Biosynthesis of ansamycins in Krokinobacter sp. (strain 4H-3-7-5)
Subsystem of Path2Models BMID000000140497, a genome-scale metabolic model of Krokinobacter sp. (strain 4H-3-7-5). It holds 1 reaction and 2 genes.
The model assigns no subsystems; reactions are grouped by the KEGG pathway of their KEGG reaction, so a group may be only a fragment of its pathway. Arrows are two-way because the pipeline did not curate directions.

- sedoheptulose 7-phosphate(2-) + 1-deoxy-1-imino-D-erythrose 4-phosphate <-> 3-amino-3-deoxy-D-fructose 6-phosphate + D-ribose 5-phosphate in the intracellular. sedoheptulose-7-phosphate:D-glyceraldehyde-3-phosphate glycolaldehydetransferase (EC 2.2.1.-, 2.2.1.1), encoded by Krodi_1954 or Krodi_1955.

Genes: Krodi_1954, Krodi_1955